Organism: Glycine max
Source: MapMan bin assignment (MapMan store resource 533)

Genes assigned to this bin (2):
- LOC100814307 (U11/U12 small nuclear ribonucleoprotein 65 kDa protein)
- LOC100818499 (U11/U12 small nuclear ribonucleoprotein 65 kDa protein)

MapMan bin: RNA processing > pre-RNA splicing > U12-type-intron-specific minor spliceosome > U11/U12 small nuclear ribonucleoprotein particle (snRNP) > protein factor (U11/U12-65K)
Identifier: 16.1.2.2.4
Parent bin: RNA processing > pre-RNA splicing > U12-type-intron-specific minor spliceosome > U11/U12 small nuclear ribonucleoprotein particle (snRNP)
